Alanine, aspartate and glutamate metabolism - Streptomyces tirandamycinicus
KEGG pathway stir00250
Organism: Streptomyces tirandamycinicus (Prokaryotes > Bacteria > Actinomycetota > Streptomyces)
The steps and any description are KEGG's general ones. This genome's genes are matched to them by orthology.
Class: Metabolism > Amino acid metabolism

GABA (gamma-Aminobutyrate) shunt (module M00027, complete in this genome):
Step 1: L-Glutamate => 4-Aminobutanoate. L-Glutamate <=> 4-Aminobutanoate + CO2 (R00261, EC 4.1.1.15). Catalysed by glutamate decarboxylase: DDW44_16720.
Step 2: 4-Aminobutanoate <=> Succinate semialdehyde. 4-Aminobutanoate + 2-Oxoglutarate <=> Succinate semialdehyde + L-Glutamate (R01648, EC 2.6.1.19). Catalysed by 4-aminobutyrate aminotransferase: DDW44_26205; 4-aminobutyrate aminotransferase / (S)-3-amino-2-methylpropionate transaminase / 5-aminovalerate transaminase: gabT (DDW44_22435).
Step 3: Succinate semialdehyde => Succinate. Succinate semialdehyde + NAD+ + H2O <=> Succinate + NADH + H+ (R00713, EC 1.2.1.16). Catalysed by succinate-semialdehyde dehydrogenase / glutarate-semialdehyde dehydrogenase: DDW44_15860, gabD2 (DDW44_18360). Alternatively: Succinate semialdehyde + NADP+ + H2O <=> Succinate + NADPH + H+ (R00714, EC 1.2.1.16, 1.2.1.79). Catalysed by succinate-semialdehyde dehydrogenase / glutarate-semialdehyde dehydrogenase: DDW44_15860, gabD2.

Further reactions:
L-Glutamate <=> Ammonia + 2-Oxoglutarate. L-Glutamate + NAD+ + H2O <=> 2-Oxoglutarate + Ammonia + NADH + H+ (R00243, EC 1.4.1.2, 1.4.1.3). Catalysed by glutamate dehydrogenase (NAD(P)+): DDW44_16545, DDW44_27355; glutamate dehydrogenase: DDW44_10025.
L-Glutamate <=> Ammonia + 2-Oxoglutarate. L-Glutamate + NADP+ + H2O <=> 2-Oxoglutarate + Ammonia + NADPH + H+ (R00248, EC 1.4.1.13, 1.4.1.3, 1.4.1.4). Catalysed by glutamate dehydrogenase (NAD(P)+): DDW44_16545, DDW44_27355; glutamate dehydrogenase (NADP+): DDW44_05655; glutamate synthase (NADPH) large chain: DDW44_03385; glutamate synthase (NADPH) small chain: gltD (DDW44_03380), gltD (DDW44_29745).
L-Glutamine + 2-Oxoglutarate => L-Glutamate. 2 L-Glutamate + NADP+ <=> L-Glutamine + 2-Oxoglutarate + NADPH + H+ (R00114, EC 1.4.1.13). Catalysed by glutamate synthase (NADPH) large chain: DDW44_03385; glutamate synthase (NADPH) small chain: gltD.
L-Glutamate => L-Glutamine. ATP + L-Glutamate + Ammonia <=> ADP + Orthophosphate + L-Glutamine (R00253, EC 6.3.1.2). Catalysed by glutamine synthetase: DDW44_02115, glnA (DDW44_04295), DDW44_04360, DDW44_04460.
L-Glutamine => Ammonia + L-Glutamate. L-Glutamine + H2O <=> L-Glutamate + Ammonia (R00256, EC 3.5.1.2, 6.3.5.5). Catalysed by glutaminase: DDW44_17430; carbamoyl-phosphate synthase large subunit: carB (DDW44_11400); carbamoyl-phosphate synthase small subunit: DDW44_11405; phosphoribosylformylglycinamidine synthase subunit PurQ / glutaminase: DDW44_14195.
L-Glutamine => Carbamoyl phosphate. 2 ATP + L-Glutamine + HCO3- + H2O <=> 2 ADP + Orthophosphate + L-Glutamate + Carbamoyl phosphate (R00575, EC 6.3.5.5). Catalysed by carbamoyl-phosphate synthase large subunit: carB; carbamoyl-phosphate synthase small subunit: DDW44_11405.
L-Glutamine => D-Glucosamine 6-phosphate. L-Glutamine + D-Fructose 6-phosphate <=> L-Glutamate + D-Glucosamine 6-phosphate (R00768, EC 2.6.1.16). Catalysed by glutamine---fructose-6-phosphate transaminase (isomerizing): glmS (DDW44_09020), glmS (DDW44_18210).
L-Glutamine => 5-Phosphoribosylamine. 5-Phosphoribosylamine + Diphosphate + L-Glutamate <=> L-Glutamine + 5-Phospho-alpha-D-ribose 1-diphosphate + H2O (R01072, EC 2.4.2.14). Catalysed by amidophosphoribosyltransferase: DDW44_14165.
(S)-1-Pyrroline-5-carboxylate <=> L-Glutamate. (S)-1-Pyrroline-5-carboxylate + NAD+ + 2 H2O <=> L-Glutamate + NADH + H+ (R00707, EC 1.2.1.88). Catalysed by 1-pyrroline-5-carboxylate dehydrogenase: pruA (DDW44_21815).
(S)-1-Pyrroline-5-carboxylate <=> L-Glutamate. (S)-1-Pyrroline-5-carboxylate + NADP+ + 2 H2O <=> L-Glutamate + NADPH + H+ (R00708, EC 1.2.1.88). Catalysed by 1-pyrroline-5-carboxylate dehydrogenase: pruA.
L-Alanine <=> Pyruvate. L-Alanine + 2-Oxoglutarate <=> Pyruvate + L-Glutamate (R00258, EC 2.6.1.2). Catalysed by alanine-synthesizing transaminase: DDW44_03080, DDW44_19340.
Pyruvate => L-Alanine. L-Alanine + NAD+ + H2O <=> Pyruvate + Ammonia + NADH + H+ (R00396, EC 1.4.1.1). Catalysed by alanine dehydrogenase: ald (DDW44_07260).
L-Aspartate <=> Oxaloacetate. L-Aspartate + 2-Oxoglutarate <=> Oxaloacetate + L-Glutamate (R00355, EC 2.6.1.1). Catalysed by aspartate aminotransferase: DDW44_16535, DDW44_17890, DDW44_20585.
L-Aspartate => Oxaloacetate. L-Aspartate + H2O + Oxygen <=> Oxaloacetate + Ammonia + Hydrogen peroxide (R00357, EC 1.4.3.16). Catalysed by L-aspartate oxidase: DDW44_16895.
L-Asparagine => L-Aspartate. L-Asparagine + H2O <=> L-Aspartate + Ammonia (R00485, EC 3.5.1.1). Catalysed by L-asparaginase: DDW44_25105.
L-Aspartate => Fumarate. L-Aspartate <=> Fumarate + Ammonia (R00490, EC 4.3.1.1). Catalysed by aspartate ammonia-lyase: aspA (DDW44_25110).
L-Aspartate <=> L-Asparagine. ATP + L-Aspartate + L-Glutamine + H2O <=> AMP + Diphosphate + L-Asparagine + L-Glutamate (R00578, EC 6.3.5.4). Catalysed by asparagine synthase (glutamine-hydrolysing): asnB (DDW44_25440), asnB (DDW44_31105).
L-Aspartate => N6-(1,2-Dicarboxyethyl)-AMP. GTP + IMP + L-Aspartate <=> GDP + Orthophosphate + N6-(1,2-Dicarboxyethyl)-AMP (R01135, EC 6.3.4.4). Catalysed by adenylosuccinate synthase: DDW44_05525.
N6-(1,2-Dicarboxyethyl)-AMP => Fumarate. N6-(1,2-Dicarboxyethyl)-AMP <=> Fumarate + AMP (R01083, EC 4.3.2.2). Catalysed by adenylosuccinate lyase: DDW44_10535.
L-Aspartate => N-Carbamoyl-L-aspartate. Carbamoyl phosphate + L-Aspartate <=> Orthophosphate + N-Carbamoyl-L-aspartate (R01397, EC 2.1.3.2). Catalysed by aspartate carbamoyltransferase catalytic subunit: DDW44_11420.
L-Aspartate => N-(L-Arginino)succinate. ATP + L-Citrulline + L-Aspartate <=> AMP + Diphosphate + N-(L-Arginino)succinate (R01954, EC 6.3.4.5). Catalysed by argininosuccinate synthase: DDW44_01935.
N-(L-Arginino)succinate => Fumarate. N-(L-Arginino)succinate <=> Fumarate + L-Arginine (R01086, EC 4.3.2.1). Catalysed by argininosuccinate lyase: argH (DDW44_01930).

Modules complete in this genome:
GABA (gamma-Aminobutyrate) shunt (M00027)
